A KEGG organism pathway
Organism: Candidatus Liberibacter americanus (Prokaryotes > Bacteria > Alphaproteobacteria > Liberibacter)
Genes are placed on KEGG's reference pathway by orthology. The organism may not use every step.

Reaction sequence 1:
(1) GTP => Formamidopyrimidine nucleoside triphosphate. GTP + H2O <=> Formamidopyrimidine nucleoside triphosphate (R00428, EC 3.5.4.16). Catalysed by GTP cyclohydrolase IA: folE (lam_519).
(2) Formamidopyrimidine nucleoside triphosphate => 2,5-Diaminopyrimidine nucleoside triphosphate. Formamidopyrimidine nucleoside triphosphate + H2O <=> 2,5-Diaminopyrimidine nucleoside triphosphate + Formate (R05046, EC 3.5.4.16). Catalysed by GTP cyclohydrolase IA: folE.
(3) 2,5-Diaminopyrimidine nucleoside triphosphate <=> 2,5-Diamino-6-(5'-triphosphoryl-3',4'-trihydroxy-2'-oxopentyl)-amino-4-oxopyrimidine (R05048, EC 3.5.4.16). Catalysed by GTP cyclohydrolase IA: folE.
(4) 2,5-Diamino-6-(5'-triphosphoryl-3',4'-trihydroxy-2'-oxopentyl)-amino-4-oxopyrimidine => 7,8-Dihydroneopterin 3'-triphosphate. 7,8-Dihydroneopterin 3'-triphosphate + H2O <=> 2,5-Diamino-6-(5'-triphosphoryl-3',4'-trihydroxy-2'-oxopentyl)-amino-4-oxopyrimidine (R04639, EC 3.5.4.16). Catalysed by GTP cyclohydrolase IA: folE.
(5) 7,8-Dihydroneopterin 3'-triphosphate => 6-Carboxy-5,6,7,8-tetrahydropterin. 7,8-Dihydroneopterin 3'-triphosphate + H2O <=> 6-Carboxy-5,6,7,8-tetrahydropterin + Acetaldehyde + Triphosphate (R09959, EC 4.1.2.50). Catalysed by 6-pyruvoyltetrahydropterin/6-carboxytetrahydropterin synthase: lam_787.
(6) 6-Carboxy-5,6,7,8-tetrahydropterin => 7-Carboxy-7-carbaguanine. 6-Carboxy-5,6,7,8-tetrahydropterin <=> 7-Carboxy-7-carbaguanine + Ammonia (R10002, EC 4.3.99.3). Catalysed by 7-carboxy-7-deazaguanine synthase: nrdG (lam_436).
(7) 7-Carboxy-7-carbaguanine => 7-Cyano-7-carbaguanine. 2 ATP + Ammonia + 7-Carboxy-7-carbaguanine <=> 2 AMP + 2 Diphosphate + 7-Cyano-7-carbaguanine (R09978, EC 6.3.4.20). Catalysed by 7-cyano-7-deazaguanine synthase: lam_788.
(8) 7-Cyano-7-carbaguanine => 7-Aminomethyl-7-carbaguanine. 7-Aminomethyl-7-carbaguanine + 2 NADP+ <=> 7-Cyano-7-carbaguanine + 2 NADPH + 2 H+ (R07605, EC 1.7.1.13). Catalysed by 7-cyano-7-deazaguanine reductase: lam_334.

Reaction sequence 2 (genes listed for only part of it):
(1) GTP => Formamidopyrimidine nucleoside triphosphate. Reaction R00428 (folE), as in step 1 of reaction sequence 1.
(2) Formamidopyrimidine nucleoside triphosphate => 2,5-Diaminopyrimidine nucleoside triphosphate. Reaction R05046 (folE), as in step 2 of reaction sequence 1.
(3) 2,5-Diaminopyrimidine nucleoside triphosphate => 2,5-Diamino-6-(5'-triphosphoryl-3',4'-trihydroxy-2'-oxopentyl)-amino-4-oxopyrimidine. Reaction R05048 (folE), as in step 3 of reaction sequence 1.
(4) 2,5-Diamino-6-(5'-triphosphoryl-3',4'-trihydroxy-2'-oxopentyl)-amino-4-oxopyrimidine => 7,8-Dihydroneopterin 3'-triphosphate. Reaction R04639 (folE), as in step 4 of reaction sequence 1.
(5) 7,8-Dihydroneopterin 3'-triphosphate => Dihydroneopterin phosphate. Reaction R04638. No gene is listed for this step.
(6) Dihydroneopterin phosphate => 7,8-Dihydroneopterin. Reaction R04621. No gene is listed for this step.
(7) 7,8-Dihydroneopterin => 6-(Hydroxymethyl)-7,8-dihydropterin. 7,8-Dihydroneopterin <=> Glycolaldehyde + 6-(Hydroxymethyl)-7,8-dihydropterin (R03504, EC 4.1.2.25). Catalysed by 7,8-dihydroneopterin aldolase/epimerase/oxygenase: folB (lam_594).
(8) 6-(Hydroxymethyl)-7,8-dihydropterin => 6-Hydroxymethyl-7,8-dihydropterin diphosphate. ATP + 6-(Hydroxymethyl)-7,8-dihydropterin <=> AMP + 6-Hydroxymethyl-7,8-dihydropterin diphosphate (R03503, EC 2.7.6.3). Catalysed by 2-amino-4-hydroxy-6-hydroxymethyldihydropteridine diphosphokinase: folK (lam_595).
(9) From the product of step 7: 6-(Hydroxymethyl)-7,8-dihydropterin => Dihydropteroate. 6-(Hydroxymethyl)-7,8-dihydropterin + 4-Aminobenzoate <=> Dihydropteroate + H2O (R03066, EC 2.5.1.15). Catalysed by dihydropteroate synthase: folP (lam_593).
(10) From the product of step 8: 6-Hydroxymethyl-7,8-dihydropterin diphosphate => Dihydropteroate. 6-Hydroxymethyl-7,8-dihydropterin diphosphate + 4-Aminobenzoate <=> Diphosphate + Dihydropteroate (R03067, EC 2.5.1.15). Catalysed by dihydropteroate synthase: folP.
(11) Dihydropteroate => Dihydrofolate. ATP + Dihydropteroate + L-Glutamate <=> ADP + Orthophosphate + Dihydrofolate (R02237, EC 6.3.2.12, 6.3.2.17). Catalysed by dihydrofolate synthase / folylpolyglutamate synthase: folC (lam_135).
(12) Dihydrofolate <=> Tetrahydrofolate. Tetrahydrofolate + NAD+ <=> Dihydrofolate + NADH + H+ (R00936, EC 1.5.1.3). Catalysed by dihydrofolate reductase: folA (lam_747). Alternatively: Tetrahydrofolate + NADP+ <=> Dihydrofolate + NADPH + H+ (R00939, EC 1.5.1.3). Catalysed by dihydrofolate reductase: folA.

Further reactions:
- GTP => 2,5-Diamino-6-(5-phospho-D-ribosylamino)pyrimidin-4(3H)-one. GTP + 4 H2O <=> Formate + 2,5-Diamino-6-(5-phospho-D-ribosylamino)pyrimidin-4(3H)-one + 2 Orthophosphate (R00425, EC 3.5.4.25). Catalysed by 3,4-dihydroxy 2-butanone 4-phosphate synthase / GTP cyclohydrolase II: ribB (lam_287).
- 7,8-Dihydroneopterin 3'-triphosphate => 6-Pyruvoyltetrahydropterin. 7,8-Dihydroneopterin 3'-triphosphate <=> 6-Pyruvoyltetrahydropterin + Triphosphate (R04286, EC 4.2.3.12). Catalysed by 6-pyruvoyltetrahydropterin/6-carboxytetrahydropterin synthase: lam_787.
- 7,8-Dihydroneopterin => 7,8-Dihydroxanthopterin. 7,8-Dihydroneopterin + Oxygen <=> 7,8-Dihydroxanthopterin + Formate + Glycolaldehyde (R11037, EC 1.13.11.81). Catalysed by 7,8-dihydroneopterin aldolase/epimerase/oxygenase: folB.
- 7,8-Dihydroneopterin <=> 7,8-Dihydromonapterin (R11073, EC 5.1.99.8). Catalysed by 7,8-dihydroneopterin aldolase/epimerase/oxygenase: folB.
- Dihydrofolate <=> Folate. Dihydrofolate + NAD+ <=> Folate + NADH + H+ (R02235, EC 1.5.1.3). Catalysed by dihydrofolate reductase: folA.
- Folate => Tetrahydrofolate. Tetrahydrofolate + 2 NAD+ <=> Folate + 2 NADH + 2 H+ (R00937, EC 1.5.1.3). Catalysed by dihydrofolate reductase: folA.
- Tetrahydrofolate <=> THF-L-glutamate. ATP + Tetrahydrofolate + L-Glutamate <=> ADP + Orthophosphate + THF-L-glutamate (R00942, EC 6.3.2.17). Catalysed by dihydrofolate synthase / folylpolyglutamate synthase: folC.
- Folate => Tetrahydrofolate. Tetrahydrofolate + 2 NADP+ <=> Folate + 2 NADPH + 2 H+ (R00940, EC 1.5.1.3). Catalysed by dihydrofolate reductase: folA.
- Dihydrofolate <=> Folate. Dihydrofolate + NADP+ <=> Folate + NADPH + H+ (R02236, EC 1.5.1.3). Catalysed by dihydrofolate reductase: folA.
- 7,8-Dihydrobiopterin => Tetrahydrobiopterin. Tetrahydrobiopterin + NADP+ <=> 7,8-Dihydrobiopterin + NADPH + H+ (R11765, EC 1.5.1.3). Catalysed by dihydrofolate reductase: folA.
- Chorismate => 4-Amino-4-deoxychorismate. Chorismate + L-Glutamine <=> 4-Amino-4-deoxychorismate + L-Glutamate (R01716, EC 2.6.1.85). Catalysed by para-aminobenzoate synthetase component I: trpE (lam_440).
- THF-polyglutamate <=> THF-polyglutamate. ATP + THF-polyglutamate(n) + L-Glutamate <=> ADP + Orthophosphate + THF-polyglutamate(n+1) (R04241, EC 6.3.2.17). Catalysed by dihydrofolate synthase / folylpolyglutamate synthase: folC.

The pathway described above: Folate biosynthesis - Candidatus Liberibacter americanus
KEGG pathway lar00790
Class: Metabolism > Metabolism of cofactors and vitamins

Modules complete in this genome:
- PreQ1 biosynthesis, GTP => 7-Aminomethyl-7-deazaguanine (M00988)
